IMP biosynthesis via salvage pathway in Plenodomus tracheiphilus IPT5

Class: Purine metabolism. Proteins placed by automatic annotation (unreviewed entries).

Other members. Genes: T440DRAFT_82617 (A0A6A7B8J5)
